# Non-homologous end-joining - Liolophura japonica (common chiton)
KEGG pathway ljp03450
Organism: Liolophura japonica (common chiton) (Eukaryotes > Animals > other Protostomes > Mollusks)
The steps and any description are KEGG's general ones. This genome's genes are matched to them by orthology.
Only part of this genome's gene assignments is listed here.
Class: Genetic Information Processing > Replication and repair

Nonhomologous end joining (NHEJ) eliminates DNA double-strand breaks (DSBs) by direct ligation. NHEJ involves binding of the KU heterodimer to double-stranded DNA ends, recruitment of DNA-PKcs (MRX complex in yeast), processing of ends, and recruitment of the DNA ligase IV (LIG4)-XRCC4 complex, which brings about ligation. A recent study shows that bacteria accomplish NHEJ using just two proteins (Ku and DNA ligase), whereas eukaryotes require many factors. NHEJ repairs DSBs at all stages of the cell cycle, bringing about the ligation of two DNA DSBs without the need for sequence homology, and so is error-prone.

## Genes
  135466758: DNA polymerase lambda [K03512; EC 2.7.7.7, 4.2.99.-]
  135467041: DNA polymerase mu [K03513; EC 2.7.7.7]
  135465680: flap endonuclease 1-like [K04799; EC 3.1.-.-]
  135466759: DNA-dependent protein kinase catalytic subunit [K06642; EC 2.7.11.1]
  135470407: DNA ligase 4 [K10777; EC 6.5.1.1]
  135481822: double-strand break repair protein MRE11 [K10865]
  135472455: DNA repair protein RAD50 [K10866; EC 3.6.-.-]
  135466484: ATP-dependent DNA helicase 2 subunit 1 [K10884]
  135463525: ATP-dependent DNA helicase 2 subunit 2 [K10885]
  135467974: DNA-repair protein XRCC4 [K10886]
  135471233: DNA cross-link repair 1C protein [K10887; EC 3.1.-.-]
  135482152: non-homologous end-joining factor 1 [K10980]
